AGORA2 Bifidobacterium animalis subsp animalis YL2: Transport, extracellular (part 2 of 2)
Organism: Bifidobacterium animalis subsp animalis YL2
129 reactions and 63 genes.

- ATP [cytosol] + H2O [cytosol] + Isethionic acid [extracellular space] => ADP [cytosol] + H+ [cytosol] + Isethionic acid [cytosol] + phosphate [cytosol]. isethionate transport via ABC system, encoded by Bifidobacterium_animalis_subsp_animalis_YL2__.RAST.CDS.1318 and Bifidobacterium_animalis_subsp_animalis_YL2__.RAST.CDS.1320 and Bifidobacterium_animalis_subsp_animalis_YL2__.RAST.CDS.1319. MetaNetX MNXR3136.
- lithocholate [cytosol] + H+ [cytosol] <=> lithocholate [extracellular space] + H+ [extracellular space]. Lithocholate exporter, no gene assigned.
- ATP [cytosol] + H2O [cytosol] + Lactose [extracellular space] => ADP [cytosol] + H+ [cytosol] + Lactose [cytosol] + phosphate [cytosol]. lactose transport via ABC system (import), no gene assigned. MetaNetX MNXR3207.
- L-cysteate(1-) [extracellular space] + ATP [cytosol] + H2O [cytosol] => L-cysteate(1-) [cytosol] + ADP [cytosol] + H+ [cytosol] + phosphate [cytosol]. L-cysteate transport via ABC system, encoded by Bifidobacterium_animalis_subsp_animalis_YL2__.RAST.CDS.1320 and Bifidobacterium_animalis_subsp_animalis_YL2__.RAST.CDS.1319 and Bifidobacterium_animalis_subsp_animalis_YL2__.RAST.CDS.1318. MetaNetX MNXR27800.
- ATP [cytosol] + H2O [cytosol] + L-leucine [extracellular space] => ADP [cytosol] + H+ [cytosol] + L-leucine [cytosol] + phosphate [cytosol]. L-leucine transport via ABC system, encoded by (Bifidobacterium_animalis_subsp_animalis_YL2__.RAST.CDS.163 or Bifidobacterium_animalis_subsp_animalis_YL2__.RAST.CDS.162) or (Bifidobacterium_animalis_subsp_animalis_YL2__.RAST.CDS.509 or Bifidobacterium_animalis_subsp_animalis_YL2__.RAST.CDS.515) or (Bifidobacterium_animalis_subsp_animalis_YL2__.RAST.CDS.164 or Bifidobacterium_animalis_subsp_animalis_YL2__.RAST.CDS.517) or (Bifidobacterium_animalis_subsp_animalis_YL2__.RAST.CDS.518 or Bifidobacterium_animalis_subsp_animalis_YL2__.RAST.CDS.164). MetaNetX MNXR3222.
- H+ [extracellular space] + L-leucine [extracellular space] <=> H+ [cytosol] + L-leucine [cytosol]. L-leucine reversible transport via proton symport, encoded by Bifidobacterium_animalis_subsp_animalis_YL2__.RAST.CDS.1296. MetaNetX MNXR3223.
- H+ [extracellular space] + L-lysine [extracellular space] <=> H+ [cytosol] + L-lysine [cytosol]. L-lysine reversible transport via proton symport, no gene assigned. MetaNetX MNXR3355.
- H+ [extracellular space] + L-lactate [extracellular space] <=> H+ [cytosol] + L-lactate [cytosol]. L-Lactate Reversible Transport via Proton Symport, no gene assigned. MetaNetX MNXR101277.
- ATP [cytosol] + H2O [cytosol] + Maltohexaose [extracellular space] => ADP [cytosol] + H+ [cytosol] + Maltohexaose [cytosol] + phosphate [cytosol]. maltohexaose transport via ABC system, encoded by Bifidobacterium_animalis_subsp_animalis_YL2__.RAST.CDS.703 or Bifidobacterium_animalis_subsp_animalis_YL2__.RAST.CDS.704 or Bifidobacterium_animalis_subsp_animalis_YL2__.RAST.CDS.658 or (Bifidobacterium_animalis_subsp_animalis_YL2__.RAST.CDS.702 or Bifidobacterium_animalis_subsp_animalis_YL2__.RAST.CDS.86). MetaNetX MNXR55687.
- ATP [cytosol] + H2O [cytosol] + maltotriose [extracellular space] => ADP [cytosol] + H+ [cytosol] + maltotriose [cytosol] + phosphate [cytosol]. Maltotriose transport via ABC system (EC 3.6.3), encoded by Bifidobacterium_animalis_subsp_animalis_YL2__.RAST.CDS.703 and (Bifidobacterium_animalis_subsp_animalis_YL2__.RAST.CDS.86 or Bifidobacterium_animalis_subsp_animalis_YL2__.RAST.CDS.702) and Bifidobacterium_animalis_subsp_animalis_YL2__.RAST.CDS.704 and Bifidobacterium_animalis_subsp_animalis_YL2__.RAST.CDS.658. MetaNetX MNXR55689.
- ATP [cytosol] + H2O [cytosol] + Maltose [extracellular space] => ADP [cytosol] + H+ [cytosol] + Maltose [cytosol] + phosphate [cytosol]. maltose transport via ABC system (EC 3.6.3.19), encoded by Bifidobacterium_animalis_subsp_animalis_YL2__.RAST.CDS.658 or ((Bifidobacterium_animalis_subsp_animalis_YL2__.RAST.CDS.671 or Bifidobacterium_animalis_subsp_animalis_YL2__.RAST.CDS.85) and (Bifidobacterium_animalis_subsp_animalis_YL2__.RAST.CDS.670 or Bifidobacterium_animalis_subsp_animalis_YL2__.RAST.CDS.692) and Bifidobacterium_animalis_subsp_animalis_YL2__.RAST.CDS.672) or (Bifidobacterium_animalis_subsp_animalis_YL2__.RAST.CDS.704 and (Bifidobacterium_animalis_subsp_animalis_YL2__.RAST.CDS.86 or Bifidobacterium_animalis_subsp_animalis_YL2__.RAST.CDS.702) and Bifidobacterium_animalis_subsp_animalis_YL2__.RAST.CDS.703). MetaNetX MNXR3403.
- ATP [cytosol] + H2O [cytosol] + mannotriose (beta-1,4) [extracellular space] => ADP [cytosol] + H+ [cytosol] + mannotriose (beta-1,4) [cytosol] + phosphate [cytosol]. mannotriose transport via ABC transporter, no gene assigned.
- ATP [cytosol] + H2O [cytosol] + Melibiose [extracellular space] => ADP [cytosol] + H+ [cytosol] + Melibiose [cytosol] + phosphate [cytosol]. melibiose transport via ABC system (import), no gene assigned.
- ATP [cytosol] + H2O [cytosol] + L-methionyl-L-alanine [extracellular space] => ADP [cytosol] + H+ [cytosol] + L-methionyl-L-alanine [cytosol] + phosphate [cytosol]. L-methionyl-L-alanine transport via ABC system, encoded by Bifidobacterium_animalis_subsp_animalis_YL2__.RAST.CDS.1146 or (Bifidobacterium_animalis_subsp_animalis_YL2__.RAST.CDS.1055 or Bifidobacterium_animalis_subsp_animalis_YL2__.RAST.CDS.1193). MetaNetX MNXR79907.
- ATP [cytosol] + H2O [cytosol] + D-Methionine [extracellular space] => ADP [cytosol] + H+ [cytosol] + D-Methionine [cytosol] + phosphate [cytosol]. D-methionine transport via ABC system, encoded by (Bifidobacterium_animalis_subsp_animalis_YL2__.RAST.CDS.1255 or Bifidobacterium_animalis_subsp_animalis_YL2__.RAST.CDS.1067) and (Bifidobacterium_animalis_subsp_animalis_YL2__.RAST.CDS.1065 or Bifidobacterium_animalis_subsp_animalis_YL2__.RAST.CDS.1253) and unknown gene. MetaNetX MNXR3489.
- ATP [cytosol] + H2O [cytosol] + L-Methionine Sulfoxide [extracellular space] => ADP [cytosol] + H+ [cytosol] + L-Methionine Sulfoxide [cytosol] + phosphate [cytosol]. L-methionine S-oxide transport via ABC system, encoded by (Bifidobacterium_animalis_subsp_animalis_YL2__.RAST.CDS.1253 or Bifidobacterium_animalis_subsp_animalis_YL2__.RAST.CDS.1065) and unknown gene and (Bifidobacterium_animalis_subsp_animalis_YL2__.RAST.CDS.1255 or Bifidobacterium_animalis_subsp_animalis_YL2__.RAST.CDS.1067). MetaNetX MNXR3496.
- ATP [cytosol] + H2O [cytosol] + L-methionine-R-sulfoxide [extracellular space] => ADP [cytosol] + H+ [cytosol] + L-methionine-R-sulfoxide [cytosol] + phosphate [cytosol]. L-methionine R-oxide transport via ABC system, encoded by (Bifidobacterium_animalis_subsp_animalis_YL2__.RAST.CDS.1253 or Bifidobacterium_animalis_subsp_animalis_YL2__.RAST.CDS.1065) and unknown gene and (Bifidobacterium_animalis_subsp_animalis_YL2__.RAST.CDS.1067 or Bifidobacterium_animalis_subsp_animalis_YL2__.RAST.CDS.1255). MetaNetX MNXR27805.
- ATP [cytosol] + H2O [cytosol] + L-methionine [extracellular space] => ADP [cytosol] + H+ [cytosol] + L-methionine [cytosol] + phosphate [cytosol]. L-methionine transport via ABC system, encoded by unknown gene and (Bifidobacterium_animalis_subsp_animalis_YL2__.RAST.CDS.1253 or Bifidobacterium_animalis_subsp_animalis_YL2__.RAST.CDS.1065) and (Bifidobacterium_animalis_subsp_animalis_YL2__.RAST.CDS.1067 or Bifidobacterium_animalis_subsp_animalis_YL2__.RAST.CDS.1255). MetaNetX MNXR3503.
- Menaquinone 7 [extracellular space] => Menaquinone 7 [cytosol]. Menaquinone secretion (menaquinone 7), no gene assigned. MetaNetX MNXR80882.
- H+ [extracellular space] + Mn2+ [extracellular space] => H+ [cytosol] + Mn2+ [cytosol]. manganese transport in via proton symport, encoded by Bifidobacterium_animalis_subsp_animalis_YL2__.RAST.CDS.959. MetaNetX MNXR69476.
- ATP [cytosol] + H2O [cytosol] + 3-(n-Morpholino)Propanesulfonic Acid [extracellular space] => ADP [cytosol] + H+ [cytosol] + 3-(n-Morpholino)Propanesulfonic Acid [cytosol] + phosphate [cytosol]. MOPS transport via ABC system, encoded by Bifidobacterium_animalis_subsp_animalis_YL2__.RAST.CDS.1319 and Bifidobacterium_animalis_subsp_animalis_YL2__.RAST.CDS.1320 and Bifidobacterium_animalis_subsp_animalis_YL2__.RAST.CDS.1318. MetaNetX MNXR79918.
- ATP [cytosol] + H2O [cytosol] + methanesulfonate [extracellular space] => ADP [cytosol] + H+ [cytosol] + methanesulfonate [cytosol] + phosphate [cytosol]. methanesulfonate transport via ABC system (periplasm), encoded by Bifidobacterium_animalis_subsp_animalis_YL2__.RAST.CDS.1320 and Bifidobacterium_animalis_subsp_animalis_YL2__.RAST.CDS.1319 and Bifidobacterium_animalis_subsp_animalis_YL2__.RAST.CDS.1318. MetaNetX MNXR3635.
- 5-Methyltetrahydrofolate [cytosol] => 5-Methyltetrahydrofolate [extracellular space]. Transport of Thf, Extracellular, no gene assigned.
- H+ [cytosol] + Nicotinate [cytosol] <=> H+ [extracellular space] + Nicotinate [extracellular space]. Nicotinic acid transport by proton symport reversible, no gene assigned.
- H+ [extracellular space] + Sodium [cytosol] <=> H+ [cytosol] + Sodium [extracellular space]. Sodium Proton Antiporter (H:Na Is 1:1), encoded by Bifidobacterium_animalis_subsp_animalis_YL2__.RAST.CDS.1268 or Bifidobacterium_animalis_subsp_animalis_YL2__.RAST.CDS.666 or (Bifidobacterium_animalis_subsp_animalis_YL2__.RAST.CDS.666 and unknown gene). MetaNetX MNXR101803.
- Ammonium [extracellular space] <=> Ammonium [cytosol]. Transport of Ammonium ion (EC 3.2.1.18), no gene assigned. MetaNetX MNXR82602.
- O2 [extracellular space] => O2 [cytosol]. O2 transport in via diffusion, no gene assigned.
- H+ [extracellular space] + octadecanoate (n-C18:0) [extracellular space] => H+ [cytosol] + octadecanoate (n-C18:0) [cytosol]. Octadecanoate transport via proton symport, no gene assigned. MetaNetX MNXR3943.
- ATP [cytosol] + H2O [cytosol] + Lead [cytosol] => ADP [cytosol] + H+ [cytosol] + Lead [extracellular space] + phosphate [cytosol]. Lead (Pb+2) ABC transporter, encoded by Bifidobacterium_animalis_subsp_animalis_YL2__.RAST.CDS.826 or Bifidobacterium_animalis_subsp_animalis_YL2__.RAST.CDS.1294. MetaNetX MNXR94339.
- H+ [extracellular space] + L-phenylalanine [extracellular space] <=> H+ [cytosol] + L-phenylalanine [cytosol]. L-phenylalanine reversible transport via proton symport, encoded by Bifidobacterium_animalis_subsp_animalis_YL2__.RAST.CDS.479 and unknown gene. MetaNetX MNXR29122.
- ATP [cytosol] + H2O [cytosol] + phosphate [extracellular space] => ADP [cytosol] + H+ [cytosol] + 2 phosphate [cytosol]. phosphate transport via ABC system (EC 3.6.3.27), encoded by (Bifidobacterium_animalis_subsp_animalis_YL2__.RAST.CDS.265 or Bifidobacterium_animalis_subsp_animalis_YL2__.RAST.CDS.269) and (Bifidobacterium_animalis_subsp_animalis_YL2__.RAST.CDS.266 or Bifidobacterium_animalis_subsp_animalis_YL2__.RAST.CDS.270) and (Bifidobacterium_animalis_subsp_animalis_YL2__.RAST.CDS.267 or Bifidobacterium_animalis_subsp_animalis_YL2__.RAST.CDS.271) and (Bifidobacterium_animalis_subsp_animalis_YL2__.RAST.CDS.268 or Bifidobacterium_animalis_subsp_animalis_YL2__.RAST.CDS.264). MetaNetX MNXR4293.
- ATP [cytosol] + H2O [cytosol] + (R)-Pantothenate [extracellular space] => ADP [cytosol] + H+ [cytosol] + phosphate [cytosol] + (R)-Pantothenate [cytosol]. Pantothenate transport via ECF transporter, no gene assigned.
- ATP [cytosol] + H2O [cytosol] + L-proline [extracellular space] => ADP [cytosol] + H+ [cytosol] + phosphate [cytosol] + L-proline [cytosol]. L-proline transport via ABC system, encoded by Bifidobacterium_animalis_subsp_animalis_YL2__.RAST.CDS.454 or Bifidobacterium_animalis_subsp_animalis_YL2__.RAST.CDS.455. MetaNetX MNXR4453.
- ATP [cytosol] + H2O [cytosol] + Pyridoxamine [extracellular space] => ADP [cytosol] + H+ [cytosol] + phosphate [cytosol] + Pyridoxamine [cytosol]. Pyridoxamine transport via ECF transporter, no gene assigned.
- ATP [cytosol] + H2O [cytosol] + Pyridoxine [extracellular space] => ADP [cytosol] + H+ [cytosol] + phosphate [cytosol] + Pyridoxine [cytosol]. Pyridoxine transport via ECF transporter, no gene assigned.
- ATP [cytosol] + H2O [cytosol] + Raffinose [extracellular space] => ADP [cytosol] + H+ [cytosol] + phosphate [cytosol] + Raffinose [cytosol]. raffinose transport via ABC system (import), no gene assigned.
- H+ [extracellular space] + Riboflavin [extracellular space] <=> H+ [cytosol] + Riboflavin [cytosol]. riboflavin transport in via proton symport reversible, encoded by Bifidobacterium_animalis_subsp_animalis_YL2__.RAST.CDS.1630. MetaNetX MNXR4624.
- ATP [cytosol] + H2O [cytosol] + D-ribose [extracellular space] => ADP [cytosol] + H+ [cytosol] + phosphate [cytosol] + D-ribose [cytosol]. D-ribose transport via ABC system (EC 3.6.3.17), no gene assigned. MetaNetX MNXR69860.
- H+ [extracellular space] + L-serine [extracellular space] <=> H+ [cytosol] + L-serine [cytosol]. L-serine reversible transport via proton symport, no gene assigned. MetaNetX MNXR104352.
- H+ [extracellular space] + sulfate [extracellular space] <=> H+ [cytosol] + sulfate [cytosol]. sulfate transport in via proton symport, no gene assigned. MetaNetX MNXR4870.
- ATP [cytosol] + H2O [cytosol] + Spermidine [extracellular space] => ADP [cytosol] + H+ [cytosol] + phosphate [cytosol] + Spermidine [cytosol]. spermidine transport via ABC system (EC 3.6.3.31), no gene assigned. MetaNetX MNXR29075.
- ATP [cytosol] + H2O [cytosol] + Stachyose [extracellular space] => ADP [cytosol] + H+ [cytosol] + phosphate [cytosol] + Stachyose [cytosol]. stachyose transport via ABC system (import), no gene assigned.
- H+ [extracellular space] + Succinate [extracellular space] <=> H+ [cytosol] + Succinate [cytosol]. succinate transport via proton symport, no gene assigned. MetaNetX MNXR4949.
- H+ [extracellular space] + Sucrose [extracellular space] => H+ [cytosol] + Sucrose [cytosol]. sucrose transport in via proton symport, no gene assigned. MetaNetX MNXR4961.
- ATP [cytosol] + H2O [cytosol] + sulfoacetate [extracellular space] => ADP [cytosol] + H+ [cytosol] + phosphate [cytosol] + sulfoacetate [cytosol]. sulfoacetate transport via ABC system, encoded by Bifidobacterium_animalis_subsp_animalis_YL2__.RAST.CDS.1318 and Bifidobacterium_animalis_subsp_animalis_YL2__.RAST.CDS.1319 and Bifidobacterium_animalis_subsp_animalis_YL2__.RAST.CDS.1320. MetaNetX MNXR4964.
- ATP [cytosol] + H2O [cytosol] + Taurine [extracellular space] => ADP [cytosol] + H+ [cytosol] + phosphate [cytosol] + Taurine [cytosol]. taurine transport via ABC system (EC 3.6.3.36), encoded by Bifidobacterium_animalis_subsp_animalis_YL2__.RAST.CDS.1320 and Bifidobacterium_animalis_subsp_animalis_YL2__.RAST.CDS.1319 and Bifidobacterium_animalis_subsp_animalis_YL2__.RAST.CDS.1318. MetaNetX MNXR4988.
- 5,6,7,8-Tetrahydrofolate [cytosol] => 5,6,7,8-Tetrahydrofolate [extracellular space]. Tetrahydrofolate secretion, no gene assigned.
- H+ [cytosol] + Thiamin [extracellular space] <=> H+ [extracellular space] + Thiamin [cytosol]. Thiamine Transport in via Proton Antiport, no gene assigned. MetaNetX MNXR104829.
- H+ [extracellular space] + L-threonine [extracellular space] <=> H+ [cytosol] + L-threonine [cytosol]. L-threonine reversible transport via proton symport, no gene assigned. MetaNetX MNXR5067.
- H+ [extracellular space] + L-tryptophan [extracellular space] <=> H+ [cytosol] + L-tryptophan [cytosol]. L-tryptophan reversible transport via proton symport, encoded by Bifidobacterium_animalis_subsp_animalis_YL2__.RAST.CDS.479. MetaNetX MNXR5145.
- H+ [extracellular space] + L-tyrosine [extracellular space] <=> H+ [cytosol] + L-tyrosine [cytosol]. L-tyrosine reversible transport via proton symport, encoded by Bifidobacterium_animalis_subsp_animalis_YL2__.RAST.CDS.479. MetaNetX MNXR5180.
- H+ [extracellular space] + uracil [extracellular space] => H+ [cytosol] + uracil [cytosol]. uracil transport in via proton symport, no gene assigned.
- Urea [extracellular space] <=> Urea [cytosol]. Urea Transport via Facilitate Diffusion, no gene assigned. MetaNetX MNXR105156.
- ATP [cytosol] + H2O [cytosol] + L-valine [extracellular space] => ADP [cytosol] + H+ [cytosol] + phosphate [cytosol] + L-valine [cytosol]. L-valine transport via ABC system, encoded by (Bifidobacterium_animalis_subsp_animalis_YL2__.RAST.CDS.163 or Bifidobacterium_animalis_subsp_animalis_YL2__.RAST.CDS.162) or (Bifidobacterium_animalis_subsp_animalis_YL2__.RAST.CDS.515 or Bifidobacterium_animalis_subsp_animalis_YL2__.RAST.CDS.509) or (Bifidobacterium_animalis_subsp_animalis_YL2__.RAST.CDS.517 or Bifidobacterium_animalis_subsp_animalis_YL2__.RAST.CDS.164) or (Bifidobacterium_animalis_subsp_animalis_YL2__.RAST.CDS.164 or Bifidobacterium_animalis_subsp_animalis_YL2__.RAST.CDS.518). MetaNetX MNXR5322.
- H+ [extracellular space] + L-valine [extracellular space] <=> H+ [cytosol] + L-valine [cytosol]. L-valine reversible transport via proton symport, encoded by Bifidobacterium_animalis_subsp_animalis_YL2__.RAST.CDS.1296. MetaNetX MNXR5323.
- H+ [extracellular space] + Xanthine [extracellular space] <=> H+ [cytosol] + Xanthine [cytosol]. xanthine transport in via proton symport, encoded by Bifidobacterium_animalis_subsp_animalis_YL2__.RAST.CDS.1386. MetaNetX MNXR5350.
- ATP [cytosol] + H2O [cytosol] + aldehydo-D-xylose [extracellular space] => ADP [cytosol] + H+ [cytosol] + phosphate [cytosol] + aldehydo-D-xylose [cytosol]. D-xylose transport via ABC system, no gene assigned. MetaNetX MNXR79874.
- aldehydo-D-xylose [extracellular space] <=> aldehydo-D-xylose [cytosol]. D-Xylose Reversible Transport, encoded by Bifidobacterium_animalis_subsp_animalis_YL2__.RAST.CDS.681. MetaNetX MNXR105270.
- Chloride [extracellular space] <=> Chloride [cytosol]. Major Facilitator(MFS) TCDB:2.A.1.14.6, encoded by Bifidobacterium_animalis_subsp_animalis_YL2__.RAST.CDS.1263. MetaNetX MNXR1218.
- ATP [cytosol] + Cu2+ [extracellular space] + H2O [cytosol] => ADP [cytosol] + Cu2+ [cytosol] + H+ [cytosol] + phosphate [cytosol]. Copper transport via ABC system (EC 3.6.3.4), encoded by Bifidobacterium_animalis_subsp_animalis_YL2__.RAST.CDS.1294 or Bifidobacterium_animalis_subsp_animalis_YL2__.RAST.CDS.826. MetaNetX MNXR19990.
- ATP [cytosol] + Cu2+ [cytosol] + H2O [cytosol] => ADP [cytosol] + Cu2+ [extracellular space] + H+ [cytosol] + phosphate [cytosol]. Copper export via ATPase (EC 3.6.3, 3.6.3.4), encoded by Bifidobacterium_animalis_subsp_animalis_YL2__.RAST.CDS.826 or Bifidobacterium_animalis_subsp_animalis_YL2__.RAST.CDS.1294. MetaNetX MNXR19990.
- ATP [cytosol] + Folate [extracellular space] + H2O [cytosol] => ADP [cytosol] + Folate [cytosol] + H+ [cytosol] + phosphate [cytosol]. Folate transport via ECF transporter, no gene assigned.
- Folate [cytosol] => Folate [extracellular space]. Folate secretion, no gene assigned.
- ATP [cytosol] + H2O [cytosol] + magnesium [extracellular space] => ADP [cytosol] + H+ [cytosol] + magnesium [cytosol] + phosphate [cytosol]. magnesium transport via ABC system (EC 3.6.3.2), no gene assigned. MetaNetX MNXR3513.
- magnesium [cytosol] <=> magnesium [extracellular space]. magnesium transport in/out via permease (no H+), encoded by Bifidobacterium_animalis_subsp_animalis_YL2__.RAST.CDS.1572. MetaNetX MNXR3516.